Organism: Streptomyces indicus. Proteins placed by automatic annotation (unreviewed entries).

Other members. Genes: SAMN05421806_114186 (A0A1G9G1G3)

Pathway: methylamine degradation (one-carbon metabolism) in Streptomyces indicus.
